5-phospho-alpha-D-ribose 1-diphosphate biosynthesis in Halolactibacillus alkaliphilus

Class: Metabolic intermediate biosynthesis. Proteins placed by automatic annotation (unreviewed entries).

Sub-pathway: 5-phospho-alpha-D-ribose 1-diphosphate from D-ribose 5-phosphate (route I)
Step 1 of 1: ribose-phosphate diphosphokinase (EC 2.7.6.1). Genes: prs_1 (HAL01_11980, A0A511X1A8), prs_2 (HAL01_24680, A0A511X4Y2)
  D-ribose 5-phosphate + ATP = 5-phospho-alpha-D-ribose 1-diphosphate + AMP + H(+) [RHEA:15609]

Not placed at a step:
Member: phosphopentomutase (EC 5.4.2.7). Genes: deoB (HAL01_07950, A0A511X084)
  2-deoxy-alpha-D-ribose 1-phosphate = 2-deoxy-D-ribose 5-phosphate [RHEA:27658]
  alpha-D-ribose 1-phosphate = D-ribose 5-phosphate [RHEA:18793]
